Organism: Laccaria amethystina LaAM-08-1. Proteins placed by automatic annotation (unreviewed entries).

Member: pyridoxal 5'-phosphate synthase (glutamine hydrolyzing) (EC 4.3.3.6). Genes: K443DRAFT_129881 (A0A0C9X398)
  aldehydo-D-ribose 5-phosphate + D-glyceraldehyde 3-phosphate + L-glutamine = pyridoxal 5'-phosphate + L-glutamate + phosphate + 3 H2O + H(+) [RHEA:31507]

Pathway: pyridoxal 5'-phosphate biosynthesis (cofactor biosynthesis) in Laccaria amethystina LaAM-08-1.
